A KEGG organism pathway
Organism: Haliaeetus albicilla (white-tailed eagle) (Eukaryotes > Animals > Birds > Accipitriformes)
Genes are placed on KEGG's reference pathway by orthology. The organism may not use every step.

## Interactions and regulation (reference wiring, genes placed by orthology)
* Key: -> activation, -| inhibition, => induced expression, =| repressed expression, --- binding, -+- dissociation, ..> indirect effect, -/- lost interaction, ... state change.
* RSPO1/RSPO2/RSPO3 is linked to LGR4/LGR5/LGR6 (relation type not given)
* RSPO1/RSPO2/RSPO3 -| ZNRF3
* ZNRF3 -| FZD2 group (FZD2, FZD3, FZD4, FZD6, FZD5, FZD10)
* FZD2 group ..> DVL1/DVL3
* DVL1/DVL3 -| GSK3B
* DVL1/DVL3 --- CSNK2A2/CSNK2A1
* GSK3B -| CTNNB1 (phosphorylation)
* CTNNB1 -> TCF7L2/LEF1
* TCF7L2/LEF1 => JUN; CCND2/CCND3; 104312808 [NR1C2]; MMP7
* CER1 -| WNT2 group (WNT2, WNT3, WNT3A, WNT4, WNT5B, WNT7B, WNT7A, WNT8B, WNT8A, WNT9A, WNT9B, WNT10A, WNT11, WNT16, 104325003 [WNT11])
* WNT2 group -> FZD2 group; LRP6
* LRP6 --- FZD2 group
* NOTUM -| WNT2 group
* FRZB/SFRP4 -| WNT2 group; FZD2 group
* PRKACB --- PSEN1
* PRKACB -| GSK3B
* PRKACB phosphorylates CTNNB1
* PSEN1 -> CTNNB1
* CSNK1A1 --- AXIN1; CTNNB1
* AXIN1 --- CSNK1E; DVL1/DVL3; GSK3B; APC; CTNNB1
* APC --- CTNNB1; DVL1/DVL3
* SIRT1 -| CTNNB1
* RUVBL1 --- TCF7L2/LEF1; CTNNB1
* SMAD4 -> TCF7L2/LEF1
* CREBBP --- TCF7L2/LEF1
* NLK -| TCF7L2/LEF1 (phosphorylation)
* WIF1 -| WNT2 group
* DKK2 -| LRP6
* SOST -| LRP6
* BAMBI -> LRP6; FZD2 group (binding/association)
* BAMBI -> DVL1/DVL3
* APCDD1/APCDD1L -| WNT2 group; LRP6
* NKD1 -> DVL1/DVL3
* NKD1 -| DVL1/DVL3
* DVL1/DVL3 ..> RAC1/RAC2/RAC3
* DVL1/DVL3 --- VANGL1; PRICKLE1
* PRICKLE1 --- VANGL1
* RAC1/RAC2/RAC3 -> MAPK10/MAPK8/MAPK9
* SENP2 -| DVL1/DVL3
* APC --- SKP1
* SKP1 --- TBL1X/TBL1XR1
* TBL1X/TBL1XR1 --- APC
* TBL1X/TBL1XR1 ubiquitinates CTNNB1
* SIAH1 --- CACYBP; CTNNB1
* CACYBP --- SKP1
* FBXW11/BTRC ubiquitinates CTNNB1
* FBXW11/BTRC --- SKP1
* SKP1 --- CUL1
* CUL1 --- RBX1
* CTNNBIP1 -| CTNNB1
* CTBP1/104311591 [CTBP] -| TCF7L2/LEF1
* TLE4/104318082 [GRO] -| TCF7L2/LEF1
* RHOA ..> MAPK10/MAPK8/MAPK9
* RHOA -+- DAAM2/DAAM1
* RHOA -> ROCK2
* DAAM2/DAAM1 --- DVL1/DVL3
* WNT11/104325003 [WNT11] -> FZD2 group
* FZD2 group --- GPC4; ROR2/104313159 [ROR1]; RYK
* INVS --- DVL1/DVL3
* WNT5B -> FZD2 group
* FZD2 group ..> PLCB4/PLCB1/PLCB2
* PLCB4/PLCB1/PLCB2 is linked to CAMK2G/CAMK2D, PPP3CB group (PPP3CB, PPP3CA, PPP3CC, PPP3R1) and PRKCA via Calcium cation
* PPP3CB group dephosphorylates NFATC2/NFATC3/104323807 [NFATC1]

## Genes
* WNT2 (104311888): protein Wnt-2 [K00182]
* WNT3 (104324522): proto-oncogene Wnt-3 [K00312]
* WNT3A (104314511): protein Wnt-3a [K00312]
* WNT4 (104316584): protein Wnt-4 [K00408]
* WNT5B (104323314): protein Wnt-5b [K00444]
* WNT7B (104325696): protein Wnt-7b [K00572]
* WNT7A (104318186): protein Wnt-7a [K00572]
* WNT8B (104321545): protein Wnt-8b [K00714]
* WNT8A (104324162): LOW QUALITY PROTEIN: protein Wnt-8c-like [K00714]
* WNT9A (104315761): protein Wnt-9a [K01064]
* WNT9B (104316200): protein Wnt-9b [K01064]
* WNT10A (104324672): protein Wnt-10a [K01357]
* 104325003: protein Wnt-11b-like [K01384]
* WNT11 (104323595): protein Wnt-11 [K01384]
* WNT16 (104318570): protein Wnt-16 [K01558]
* CER1 (104321928): cerberus-like [K01645]
* NOTUM (104313970): protein notum homolog [K19882; EC 3.1.1.98]
* WIF1 (104316642): wnt inhibitory factor 1 [K01691]
* SOST (104319204): sclerostin [K16834]
* DKK2 (104312674): dickkopf-related protein 2 [K02165]
* FRZB (104319875): secreted frizzled-related protein 3 [K25481]
* SFRP4 (104319573): secreted frizzled-related protein 4 [K02185]
* RSPO1 (104320651): R-spondin-1 [K19471]
* RSPO2 (104317027): R-spondin-2 [K23097]
* RSPO3 (104321562): R-spondin-3 [K23098]
* LGR4 (104310923): leucine-rich repeat-containing G-protein coupled receptor 4 [K04309]
* LGR5 (104317370): leucine-rich repeat-containing G-protein coupled receptor 5 [K04308]
* LGR6 (104319994): leucine-rich repeat-containing G-protein coupled receptor 6 [K08399]
* ZNRF3 (104315910): E3 ubiquitin-protein ligase ZNRF3 [K16273; EC 2.3.2.27]
* FZD5 (104313490): frizzled-7-like [K02432]
* FZD2 (104315737): frizzled-2 [K02235]
* FZD3 (104317965): frizzled-3 [K02329]
* FZD4 (104317692): frizzled-4 [K02354]
* FZD6 (104323253): frizzled-6 [K02376]
* FZD10 (104310764): frizzled-10 [K02842]
* LRP6 (104321794): low-density lipoprotein receptor-related protein 6 [K03068]
* BAMBI (104318922): LOW QUALITY PROTEIN: BMP and activin membrane-bound inhibitor homolog [K10162]
* APCDD1 (104324975): protein APCDD1 [K25812]
* APCDD1L (104323611): LOW QUALITY PROTEIN: protein APCDD1-like [K25812]
* CSNK1E (104319368): LOW QUALITY PROTEIN: casein kinase I isoform epsilon [K08960; EC 2.7.11.1]
* CCDC88C (104323818): LOW QUALITY PROTEIN: protein Daple [K25811]
* DVL1 (104319666): LOW QUALITY PROTEIN: segment polarity protein dishevelled homolog DVL-1 [K02353]
* DVL3 (104323971): segment polarity protein dishevelled homolog DVL-3-like [K02353]
* CSNK2A2 (104315076): casein kinase II subunit alpha' [K03097; EC 2.7.11.1]
* CSNK2A1 (104315354): casein kinase II subunit alpha [K03097; EC 2.7.11.1]
* NKD1 (104320253): protein naked cuticle homolog 1 [K03213]
* SENP2 (104318064): sentrin-specific protease 2 [K03345; EC 3.4.22.68]
* GSK3B (104319813): glycogen synthase kinase-3 beta [K03083; EC 2.7.11.26]
* CTNNB1 (104320149): catenin beta-1 [K02105]
* AXIN1 (104314355): LOW QUALITY PROTEIN: axin-1-like [K02157]
* APC (104310686): adenomatous polyposis coli protein isoform X1 [K02085]
* CSNK1A1 (104322970): casein kinase I isoform alpha isoform X1 [K08957; EC 2.7.11.1]
* TCF7L2 (104324218): transcription factor 7-like 2 [K04491]
* LEF1 (104314291): lymphoid enhancer-binding factor 1 [K04492]
* CTNNBIP1 (104312739): beta-catenin-interacting protein 1 [K04493]
* CBY1 (104310469): protein chibby homolog 1 [K23402]
* MCC (104322836): colorectal mutant cancer protein [K26734]
* SIRT1 (104316408): LOW QUALITY PROTEIN: NAD-dependent protein deacetylase sirtuin-1-like [K11411; EC 2.3.1.286]
* CTBP1 (104317158): C-terminal-binding protein 1 [K04496; EC 1.1.1.428]
* 104311591: C-terminal-binding protein 2-like [K04496; EC 1.1.1.428]
* TLE4 (104323190): transducin-like enhancer protein 4 [K04497]
* 104318082: transducin-like enhancer protein 1 [K04497]
* CREBBP (104321861): LOW QUALITY PROTEIN: CREB-binding protein-like [K04498; EC 2.3.1.48]
* RUVBL1 (104320006): ruvB-like 1 [K04499; EC 5.6.2.4]
* SMAD4 (104321621): mothers against decapentaplegic homolog 4 isoform X1 [K04501]
* SMAD3 (104313355): mothers against decapentaplegic homolog 3 isoform X1 [K23605]
* NLK (104321177): serine/threonine-protein kinase NLK isoform X1 [K04468; EC 2.7.11.24]
* JUN (104312836): transcription factor AP-1 [K04448]
* CCND2 (104312345): G1/S-specific cyclin-D2 [K10151]
* CCND3 (104321311): G1/S-specific cyclin-D3-like [K10152]
* CCN4 (104315971): WNT1-inducible-signaling pathway protein 1 [K22471]
* 104312808: LOW QUALITY PROTEIN: peroxisome proliferator-activated receptor delta-like [K04504]
* MMP7 (104314250): matrilysin [K01397; EC 3.4.24.23]
* PSEN1 (104320529): presenilin-1 isoform X1 [K04505; EC 3.4.23.-]
* PRKACB (104317122): cAMP-dependent protein kinase catalytic subunit beta [K04345; EC 2.7.11.11]
* SIAH1 (104312852): E3 ubiquitin-protein ligase SIAH1 isoform X1 [K04506; EC 2.3.2.27]
* CACYBP (104322904): calcyclin-binding protein [K04507]
* SKP1 (104324276): S-phase kinase-associated protein 1 [K03094]
* TBL1X (104322260): LOW QUALITY PROTEIN: F-box-like/WD repeat-containing protein TBL1X [K04508]
* TBL1XR1 (104322760): F-box-like/WD repeat-containing protein TBL1XR1 [K04508]
* FBXW11 (104322703): F-box/WD repeat-containing protein 11 [K03362]
* BTRC (104317823): F-box/WD repeat-containing protein 1A isoform X1 [K03362]
* CUL1 (104323242): cullin-1 isoform X1 [K03347]
* RBX1 (104318900): E3 ubiquitin-protein ligase RBX1 [K03868; EC 2.3.2.32]
* GPC4 (104321182): LOW QUALITY PROTEIN: glypican-4-like [K08110]
* 104313159: tyrosine-protein kinase transmembrane receptor ROR1 [K05122; EC 2.7.10.1]
* ROR2 (104322060): tyrosine-protein kinase transmembrane receptor ROR2 [K05123; EC 2.7.10.1]
* RYK (104322912): tyrosine-protein kinase RYK [K05128; EC 2.7.10.1]
* VANGL1 (104313261): vang-like protein 1 [K04510]
* PRICKLE1 (104322290): LOW QUALITY PROTEIN: prickle-like protein 1 [K04511]
* INVS (104310603): inversin [K19626]
* DAAM2 (104325722): disheveled-associated activator of morphogenesis 1 isoform X1 [K04512]
* DAAM1 (104318741): disheveled-associated activator of morphogenesis 1-like [K04512]
* RHOA (104317542): transforming protein RhoA [K04513]
* ROCK2 (104315556): rho-associated protein kinase 2 isoform X1 [K17388; EC 2.7.11.39]
* RAC1 (104315993): ras-related C3 botulinum toxin substrate 1 [K04392]
* RAC2 (104322691): ras-related C3 botulinum toxin substrate 2 [K07860]
* RAC3 (104312409): ras-related C3 botulinum toxin substrate 3 isoform X1 [K07861]
* MAPK10 (104324418): mitogen-activated protein kinase 10-like [K04440; EC 2.7.11.24]
* MAPK8 (104317444): mitogen-activated protein kinase 8 isoform X1 [K04440; EC 2.7.11.24]
* MAPK9 (104317803): mitogen-activated protein kinase 9 isoform X1 [K04440; EC 2.7.11.24]
* PLCB4 (104322394): 1-phosphatidylinositol 4,5-bisphosphate phosphodiesterase beta-4 isoform X1 [K05858; EC 3.1.4.11]
* PLCB1 (104317497): 1-phosphatidylinositol 4,5-bisphosphate phosphodiesterase beta-1 [K05858; EC 3.1.4.11]
* PLCB2 (104317813): 1-phosphatidylinositol 4,5-bisphosphate phosphodiesterase beta-2 isoform X1 [K05858; EC 3.1.4.11]
* CAMK2G (104313645): calcium/calmodulin-dependent protein kinase type II subunit gamma isoform X1 [K04515; EC 2.7.11.17]
* CAMK2D (104321755): calcium/calmodulin-dependent protein kinase type II subunit delta [K04515; EC 2.7.11.17]
* PPP3CB (104312206): serine/threonine-protein phosphatase 2B catalytic subunit beta isoform isoform X1 [K04348; EC 3.1.3.16]
* PPP3CA (104317901): serine/threonine-protein phosphatase 2B catalytic subunit alpha isoform [K04348; EC 3.1.3.16]
* PPP3CC (104318812): serine/threonine-protein phosphatase 2B catalytic subunit gamma isoform [K04348; EC 3.1.3.16]
* PPP3R1 (104319961): calcineurin subunit B type 1 [K06268]
* PRKCA (104313281): protein kinase C alpha type [K02677; EC 2.7.11.13]
* 104323807: nuclear factor of activated T-cells, cytoplasmic 1-like [K04446]
* NFATC2 (104325218): nuclear factor of activated T-cells, cytoplasmic 2 [K17332]
* NFATC3 (104326037): nuclear factor of activated T-cells, cytoplasmic 3 [K17333]

This pathway is Wnt signaling pathway - Haliaeetus albicilla (white-tailed eagle).
KEGG pathway hald04310
Class: Environmental Information Processing > Signal transduction
